Stieleria bergensis SV_7m_r
===========================

Carbohydrate-active enzymes of this genome, by CAZy family (locus or protein name [GenBank protein]).
Taxonomy ID: 2528025
Lineage: cellular organisms; Bacteria; Pseudomonadati; PVC group; Planctomycetota; Planctomycetia; Pirellulales; Pirellulaceae; Stieleria
Glycoside Hydrolases (GH) in 31 proteins; GlycosylTransferases (GT) in 70 proteins; Polysaccharide Lyases (PL) in 4 proteins; Carbohydrate Esterases (CE) in 12 proteins; Carbohydrate-Binding Modules (CBM) in 12 proteins

GH5
  SV7mr_19810 (Glpq_2) [QDT59474.1]
GH10
  SV7mr_06480 [QDT58159.1]
GH13
  SV7mr_50430 (MalL) [QDT62495.1]
  SV7mr_14440 [QDT58942.1]
GH18
  SV7mr_18070 (ChiB) [QDT59300.1]
GH33
  SV7mr_52590 (Neda_2) [QDT62708.1]
  SV7mr_32380 (Neda_1) [QDT60712.1]
  SV7mr_04160 [QDT57929.1]
  SV7mr_00690 [QDT57587.1]
GH33+CE20
  SV7mr_48090 [QDT62262.1]
GH36
  SV7mr_30740 [QDT60550.1]
GH57
  SV7mr_45030 (AmyA) [QDT61962.1]
GH77
  SV7mr_19020 (MalQ) [QDT59395.1]
GH99
  SV7mr_05200 [QDT58031.1]
GH130
  SV7mr_50590 [QDT62511.1]
  SV7mr_50570 [QDT62509.1]
GH142
  SV7mr_50920 (Atsa_82) [QDT62544.1]
  SV7mr_48650 (Hypba2) [QDT62318.1]
GH158
  SV7mr_45670 [QDT62026.1]
GH177
  SV7mr_32730 [QDT60747.1]
  SV7mr_03330 (Iolg_1) [QDT57848.1]
  SV7mr_28130 (Iolg_4) [QDT60293.1]
  SV7mr_24330 [QDT59920.1]
GHnc
  SV7mr_42530 [QDT61714.1]
  SV7mr_24700 [QDT59956.1]
  SV7mr_17450 [QDT59238.1]
  SV7mr_36100 [QDT61079.1]
GT2
  SV7mr_44390 (EpsH) [QDT61898.1]
  SV7mr_42800 (Kfoc_3) [QDT61740.1]
  SV7mr_33330 (Epsj_1) [QDT60806.1]
  SV7mr_33170 (Kfoc_2) [QDT60790.1]
  SV7mr_37780 [QDT61244.1]
  SV7mr_03750 (Epse_1) [QDT57890.1]
  SV7mr_18080 (fragment) [QDT59301.1]
  SV7mr_15150 (CrtQ) [QDT59011.1]
  SV7mr_06960 [QDT58207.1]
  SV7mr_19110 (TuaG) [QDT59404.1]
  SV7mr_18090 (PgaC) (fragment) [QDT59302.1]
  SV7mr_16090 (ArnC) [QDT59103.1]
  SV7mr_34340 (Epsj_2) [QDT60905.1]
  SV7mr_33270 [QDT60800.1]
  SV7mr_33310 (Epse_4) [QDT60804.1]
  SV7mr_05110 (Kfoc_1) [QDT58022.1]
  SV7mr_34880 [QDT60959.1]
  SV7mr_33390 [QDT60812.1]
  SV7mr_15580 [QDT59052.1]
  SV7mr_33230 [QDT60796.1]
GT4
  SV7mr_53100 (Tuac_2) [QDT62759.1]
  SV7mr_50580 (Msha_3) [QDT62510.1]
  SV7mr_50440 (CotsA) [QDT62496.1]
  SV7mr_39030 (MgS) [QDT61368.1]
  SV7mr_16790 (Pimb_1) [QDT59172.1]
  SV7mr_34410 (Msha_2) [QDT60912.1]
  SV7mr_21010 (Tuac_1) [QDT59592.1]
  SV7mr_16210 (EpsD) [QDT59115.1]
  SV7mr_30270 (Pimb_2) [QDT60504.1]
  SV7mr_34400 (Pimb_4) [QDT60911.1]
  SV7mr_03760 (Glga_1) [QDT57891.1]
  SV7mr_33260 (Kane_3) [QDT60799.1]
  SV7mr_10710 (Epsf_2) [QDT58578.1]
  SV7mr_28640 (Kane_2) [QDT60344.1]
  SV7mr_25420 (Kane_1) [QDT60026.1]
  SV7mr_25120 (Glga_2) [QDT59997.1]
  SV7mr_33250 (Msha_1) [QDT60798.1]
  SV7mr_13870 [QDT58885.1]
  SV7mr_33460 [QDT60819.1]
  SV7mr_09310 (Neod_2) [QDT58438.1]
  SV7mr_22850 (PglH) [QDT59775.1]
  SV7mr_16770 [QDT59170.1]
  SV7mr_34290 (Pimb_3) [QDT60900.1]
  SV7mr_07640 [QDT58274.1]
  SV7mr_16750 [QDT59168.1]
  SV7mr_33320 (MfpsA) [QDT60805.1]
  SV7mr_03710 (KanF) [QDT57886.1]
  SV7mr_03630 (Neod_1) [QDT57878.1]
GT5
  SV7mr_45050 (Glga_3) [QDT61964.1]
GT9
  SV7mr_42710 (RfaQ) [QDT61731.1]
  SV7mr_42730 (RfaC) [QDT61733.1]
GT12
  SV7mr_48980 [QDT62350.1]
  SV7mr_48970 [QDT62349.1]
  SV7mr_31780 [QDT60654.1]
  SV7mr_31790 [QDT60655.1]
GT19
  SV7mr_52900 [QDT62739.1]
GT25
  SV7mr_48990 [QDT62351.1]
  SV7mr_31750 [QDT60651.1]
GT26
  SV7mr_32280 (TagA) [QDT60702.1]
GT30
  SV7mr_14660 (WaaA) [QDT58964.1]
GT35
  SV7mr_20370 (MalP) [QDT59529.1]
GT41
  SV7mr_28110 (Yrrb_1) [QDT60291.1]
  SV7mr_25400 [QDT60024.1]
GT75
  SV7mr_33400 [QDT60813.1]
GT81
  SV7mr_23160 (GpgS) [QDT59806.1]
GT83
  SV7mr_14800 (ArnT) [QDT58977.1]
GT121
  SV7mr_00650 [QDT57583.1]
  SV7mr_34300 [QDT60901.1]
GTnc
  SV7mr_16730 (GumI) [QDT59166.1]
  SV7mr_34280 [QDT60899.1]
PL7
  SV7mr_50190 (Atsa_77) (fragment) [QDT62471.1]
PL10
  SV7mr_25950 [QDT60078.1]
PL25
  SV7mr_30470 [QDT60524.1]
PLnc
  SV7mr_48760 [QDT62329.1]
CE9
  SV7mr_38750 (NagA) (fragment) [QDT61340.1]
CE11
  SV7mr_11620 (LpxC) [QDT58669.1]
CE12
  SV7mr_18420 (RhgT) [QDT59335.1]
CE14
  SV7mr_10770 [QDT58584.1]
CE15
  SV7mr_41090 [QDT61572.1]
CE19
  SV7mr_15890 [QDT59083.1]
CE20
  SV7mr_18650 [QDT59358.1]
  SV7mr_35180 [QDT60988.1]
  SV7mr_23280 [QDT59817.1]
  SV7mr_36050 [QDT61074.1]
CE20+CE20
  SV7mr_48150 (fragment) [QDT62268.1]
CBM32
  SV7mr_35220 [QDT60992.1]
  SV7mr_03880 [QDT57902.1]
CBM38
  SV7mr_50770 (Atsa_80) [QDT62529.1]
  SV7mr_17250 [QDT59218.1]
CBM47
  SV7mr_29060 [QDT60385.1]
  SV7mr_37630 [QDT61229.1]
CBM48+GH13
  SV7mr_39130 (Glgx_2) [QDT61378.1]
  SV7mr_53090 (TreZ) [QDT62758.1]
  SV7mr_23630 (GlgB) [QDT59851.1]
  SV7mr_14380 (Glgx_1) [QDT58936.1]
CBM51
  SV7mr_51450 [QDT62595.1]
CBM67
  SV7mr_04210 [QDT57934.1]